One subsystem of KBase model GCF_000183665.1, a genome-scale metabolic model of Candidatus Liberibacter solanacearum CLso-ZC1: 9 reactions and 5 genes.
The model file names no subsystems; reactions are grouped by the subsystem or pathway that their identifiers have in BiGG, VMH, KEGG or MetaCyc, so a group may be only a fragment of its pathway.

1. D-ribulose 5-phosphate formate-lyase (L-3,4-dihydroxybutan-2-one 4-phosphate-forming), EC 4.1.99.12
   D-Ribulose5-phosphate → Formate + H+ + 3-4-dihydroxy-2-butanone4-phosphate  (cytosol)
   Genes: ribB [CKC_RS02115]

2. 5-amino-6-(D-ribitylamino)uracil butanedionetransferase, EC 2.5.1.78
   4--1-D-Ribitylamino-5-aminouracil + 3-4-dihydroxy-2-butanone4-phosphate ⇌ 2 H2O + Phosphate + H+ + 6-7-Dimethyl-8--1-D-ribityllumazine  (cytosol)
   Genes: ribH [CKC_RS02365]

3. 6,7-Dimethyl-8-(1-D-ribityl)lumazine:6,7-dimethyl-8-(1-D-ribityl)lumazine 2,3-butanediyltransferase, EC 2.5.1.9
   H+ + 2 6-7-Dimethyl-8--1-D-ribityllumazine → Riboflavin + 4--1-D-Ribitylamino-5-aminouracil  (cytosol)
   Genes: CKC_RS02360

4. ATP:riboflavin 5'-phosphotransferase, EC 2.7.1.26
   ATP + Riboflavin ⇌ ADP + FMN + H+  (cytosol)
   Genes: CKC_RS04745

5. ATP:FMN adenylyltransferase, EC 2.7.7.2
   ATP + FMN → PPi + FAD  (cytosol)
   Genes: CKC_RS04745

6. GTP 7,8-8,9-dihydrolase (diphosphate-forming), EC 3.5.4.25
   3 H2O + GTP → PPi + Formate + 3 H+ + 2,5-Diamino-6-(5'-phosphoribosylamino)-4-pyrimidineone  (cytosol)
   Genes: ribB [CKC_RS02115]

7. 2,5-Diamino-6-hydroxy-4-(5-phosphoribosylamino)-pyrimidine 2-aminohydrolase, EC 3.5.4.26
   H2O + H+ + 2,5-Diamino-6-(5'-phosphoribosylamino)-4-pyrimidineone → NH3 + 5-Amino-6--5-phosphoribosylaminouracil  (cytosol)
   Genes: ribD [CKC_RS02355]

8. 5-amino-6-(5-phosphoribitylamino)uracil:NADP+ 1'-oxidoreductase, EC 1.1.1.193
   NADP + 5-Amino-6--5-phosphoribitylaminouracil ⇌ NADPH + H+ + 5-Amino-6--5-phosphoribosylaminouracil  (cytosol)
   Genes: ribD [CKC_RS02355]

9. pyrimidine phosphatase, EC 3.1.3.-, 3.1.3.104
   H2O + 5-Amino-6--5-phosphoribitylaminouracil → Phosphate + 4--1-D-Ribitylamino-5-aminouracil  (cytosol)

Genes: ribB, CKC_RS04745, ribH, CKC_RS02360, ribD

Subsystem: Riboflavin metabolism